Organism: Brassica rapa
Source: MapMan bin assignment (PLAZA 5.0)

3-ketoacyl-CoA reductase (4):
BraA09t39387Z, BraA07t31056Z, BraA02t06506Z, BraA07t29000Z

3-hydroxyacyl-CoA dehydratase (2):
BraA10t44761Z, BraA03t09799Z

Enoyl-CoA reductase (2):
BraA07t29257Z, BraA09t40278Z

Condensing enzyme activities (38):
BraA01t00407Z, BraA01t04435Z, BraA01t04436Z, BraA02t04816Z, BraA02t06578Z, BraA02t06768Z, BraA02t07837Z, BraA02t08769Z, BraA03t12647Z, BraA03t13705Z, BraA03t13974Z, BraA03t15354Z, BraA03t15530Z, BraA04t17608Z, BraA04t17739Z, BraA05t19107Z, BraA05t22876Z, BraA06t23697Z, BraA06t24668Z, BraA06t27641Z, BraA07t28246Z, BraA07t28334Z, BraA07t29620Z, BraA07t30720Z, BraA07t30828Z,
BraA07t31607Z, BraA08t33641Z, BraA08t33642Z, BraA08t35451Z, BraA09t36734Z, BraA09t39443Z, BraA09t40937Z, BraA09t41315Z, BraA09t42231Z, BraA10t42353Z, BraA10t42532Z, BraA10t45167Z, BraA10t45203Z

MapMan bin: Lipid metabolism > fatty acid biosynthesis > endoplasmic reticulum-localized fatty acid elongase (FAE) system > fatty acid elongation complex
Identifier: 5.1.6.1
Parent bin: Lipid metabolism > fatty acid biosynthesis > endoplasmic reticulum-localized fatty acid elongase (FAE) system
Child terms with annotated genes: Lipid metabolism > fatty acid biosynthesis > endoplasmic reticulum-localized fatty acid elongase (FAE) system > fatty acid elongation complex > 3-ketoacyl-CoA reductase (KCR) (4); Lipid metabolism > fatty acid biosynthesis > endoplasmic reticulum-localized fatty acid elongase (FAE) system > fatty acid elongation complex > 3-hydroxyacyl-CoA dehydratase (HCD) (2); Lipid metabolism > fatty acid biosynthesis > endoplasmic reticulum-localized fatty acid elongase (FAE) system > fatty acid elongation complex > enoyl-CoA reductase (ECR) (2); Lipid metabolism > fatty acid biosynthesis > endoplasmic reticulum-localized fatty acid elongase (FAE) system > fatty acid elongation complex > condensing enzyme activities (38)
